Organism: Candidatus Endoriftia persephone, genome GCF_023733635.1 (Gammaproteobacteria); 12 of 16 orthologous groups of one pathway present.

- RsmA, 16S rRNA A1518 and A1519 N6-dimethyltransferase RsmA/KsgA/DIM1 (COG0030; EC 2.1.1.182): L0Y14_RS01945 (WP_005960931.1, 265 aa)
- RsmB, 16S rRNA C967 or C1407 C5-methylase, RsmB/RsmF family (COG0144; EC 2.1.1.176): L0Y14_RS00825 (WP_040819217.1, 441 aa)
- RsmC, 16S rRNA G1207 or 23S rRNA G1835 methylase RsmC/RlmG (COG2813; EC 2.1.1.172;EC 2.1.1.174): L0Y14_RS11115 (WP_005965368.1, 196 aa)
- RsmD, 16S rRNA G966 N2-methylase RsmD (COG0742; EC 2.1.1.171): L0Y14_RS02200 (WP_006473568.1, 194 aa)
- RsmE, 16S rRNA U1498 N3-methylase RsmE (COG1385; EC 2.1.1.193): L0Y14_RS03115 (WP_005965738.1, 244 aa)
- RsmG, 16S rRNA G527 N7-methylase RsmG (COG0357; EC 2.1.1.170): L0Y14_RS16315 (WP_005958829.1, 213 aa)
- RmsH, 16S rRNA C1402 N4-methylase RsmH (COG0275; EC 2.1.1.199): L0Y14_RS04195 (WP_251859260.1, 311 aa)
- RsmI, 16S rRNA C1402 (ribose-2'-O) methylase RsmI (COG0313; EC 2.1.1.198): L0Y14_RS04170 (WP_039959871.1, 281 aa)
- RimM, 16S rRNA maturation factor RimM (COG0806): L0Y14_RS02580 (WP_005965407.1, 169 aa)
- RsuA, 16S rRNA U516 or 23S rRNA U2605 pseudouridylate synthase RsuA (COG1187; EC 5.4.99.19): L0Y14_RS07850 (WP_305790639.1, 291 aa), L0Y14_RS08200 (WP_005959036.1, 187 aa), L0Y14_RS14955 (WP_006475116.1, 233 aa)
- YbeY, 16S rRNA maturation RNase YbeY (COG0319): L0Y14_RS14775 (WP_006475089.1, 166 aa)
- RlmE, 16S rRNA U1369 methylase RlmE/FtsJ (COG0293): L0Y14_RS04965 (WP_005961561.1, 206 aa)
Not found in this genome: IMP4 (COG2136), Nop10 (COG2260), Tsr3 (COG2042), GAR1 (COG3277)

Pathway or system: 16S rRNA modification.
